A KEGG organism pathway
Organism: Staphylococcus ureilyticus (Prokaryotes > Bacteria > Bacilli > Staphylococcus)
Derived from the reference map by orthology, which does not show that the pathway is active here.

Reaction sequence 1
1. Acetyl-CoA <=> Acetyl phosphate. Acetyl-CoA + Orthophosphate <=> CoA + Acetyl phosphate (R00230, EC 2.3.1.8). Catalysed by phosphate acetyltransferase: pta (MUA21_01620).
2. Acetyl phosphate <=> Acetate. ATP + Acetate <=> ADP + Acetyl phosphate (R00315, EC 2.7.2.1). Catalysed by acetate kinase: MUA21_07265.

Reaction sequence 2 (genes listed for only part of it)
1. Acetyl-CoA => Pyruvate. 2 Reduced ferredoxin + Acetyl-CoA + CO2 + 2 H+ <=> 2 Oxidized ferredoxin + Pyruvate + CoA (R01196, EC 1.2.7.11). Catalysed by 2-oxoglutarate/2-oxoacid ferredoxin oxidoreductase subunit alpha: MUA21_04870; 2-oxoglutarate/2-oxoacid ferredoxin oxidoreductase subunit beta: MUA21_04875.
2. Pyruvate => Phosphoenolpyruvate. ATP + Pyruvate + Orthophosphate <=> AMP + Phosphoenolpyruvate + Diphosphate (R00206, EC 2.7.9.1). Catalysed by pyruvate, orthophosphate dikinase: ppdK (MUA21_11720).
3. Phosphoenolpyruvate => Oxaloacetate. Reaction R00345. No gene is listed for this step.
  Alternative to steps 2-3: Pyruvate => Oxaloacetate. ATP + Pyruvate + HCO3- <=> ADP + Orthophosphate + Oxaloacetate (R00344, EC 6.4.1.1). Catalysed by pyruvate carboxylase: MUA21_04075.
4. Oxaloacetate => (S)-Malate. (S)-Malate + NAD+ <=> Oxaloacetate + NADH + H+ (R00342, EC 1.1.1.37). Catalysed by malate dehydrogenase: mdh (MUA21_02130).
5. (S)-Malate <=> Fumarate. (S)-Malate <=> Fumarate + H2O (R01082, EC 4.2.1.2). Catalysed by fumarate hydratase, class II: fumC (MUA21_07845).
6. Fumarate <=> Succinate. Quinone + Succinate <=> Hydroquinone + Fumarate (R02164, EC 1.3.5.1). Catalysed by succinate dehydrogenase flavoprotein subunit: sdhA (MUA21_04215); succinate dehydrogenase iron-sulfur subunit: sdhB (MUA21_04220); succinate dehydrogenase cytochrome b subunit: sdhC (MUA21_04210).
7. Succinate => Succinyl-CoA. ATP + Succinate + CoA <=> ADP + Orthophosphate + Succinyl-CoA (R00405, EC 6.2.1.5). Catalysed by succinyl-CoA synthetase alpha subunit: sucD (MUA21_04655); succinyl-CoA synthetase beta subunit: sucC (MUA21_04650).
8. Succinyl-CoA => 2-Oxoglutarate. 2 Reduced ferredoxin + Succinyl-CoA + CO2 + 2 H+ <=> 2 Oxidized ferredoxin + 2-Oxoglutarate + CoA (R01197, EC 1.2.7.11, 1.2.7.3). Catalysed by 2-oxoglutarate/2-oxoacid ferredoxin oxidoreductase subunit alpha: MUA21_04870; 2-oxoglutarate/2-oxoacid ferredoxin oxidoreductase subunit beta: MUA21_04875.
9. 2-Oxoglutarate => Isocitrate. Isocitrate + NADP+ <=> 2-Oxoglutarate + CO2 + NADPH + H+ (R00267, EC 1.1.1.42). Catalysed by isocitrate dehydrogenase: icd (MUA21_07160).
10. Isocitrate => cis-Aconitate. Isocitrate <=> cis-Aconitate + H2O (R01900, EC 4.2.1.3). Catalysed by aconitate hydratase: acnA (MUA21_05495).
11. cis-Aconitate => Citrate. Citrate <=> cis-Aconitate + H2O (R01325, EC 4.2.1.3). Catalysed by aconitate hydratase: acnA.
12. Citrate => (3S)-Citryl-CoA. Reaction R01322. No gene is listed for this step.
13. (3S)-Citryl-CoA => Oxaloacetate + Acetyl-CoA. Reaction R00354. No gene is listed for this step.

Further reactions
  Acetyl-CoA => Malonyl-CoA. ATP + Acetyl-CoA + HCO3- <=> ADP + Orthophosphate + Malonyl-CoA (R00742, EC 6.4.1.2). Catalysed by acetyl-CoA carboxylase, biotin carboxylase subunit: accC (MUA21_06365), MUA21_06735; acetyl-CoA carboxylase carboxyl transferase subunit alpha: MUA21_07185; acetyl-CoA carboxylase carboxyl transferase subunit beta: accD (MUA21_07190); acetyl-CoA carboxylase biotin carboxyl carrier protein: accB (MUA21_06370), MUA21_06740.
  Acetoacetyl-CoA => Acetyl-CoA. 2 Acetyl-CoA <=> CoA + Acetoacetyl-CoA (R00238, EC 2.3.1.9). Catalysed by acetyl-CoA C-acetyltransferase: MUA21_01545, MUA21_11010.
  Formate + Tetrahydrofolate => 10-Formyltetrahydrofolate. Tetrahydrofolate + Formate + ATP <=> ADP + Orthophosphate + 10-Formyltetrahydrofolate (R00943, EC 6.3.4.3). Catalysed by formate--tetrahydrofolate ligase: MUA21_07375.
  10-Formyltetrahydrofolate => 5,10-Methenyltetrahydrofolate. 5,10-Methenyltetrahydrofolate + H2O <=> 10-Formyltetrahydrofolate + H+ (R01655, EC 3.5.4.9). Catalysed by methylenetetrahydrofolate dehydrogenase (NADP+) / methenyltetrahydrofolate cyclohydrolase: folD (MUA21_03820).
  5,10-Methenyltetrahydrofolate => 5,10-Methylenetetrahydrofolate. 5,10-Methylenetetrahydrofolate + NADP+ <=> 5,10-Methenyltetrahydrofolate + NADPH (R01220, EC 1.5.1.5). Catalysed by methylenetetrahydrofolate dehydrogenase (NADP+) / methenyltetrahydrofolate cyclohydrolase: folD.
  Acetate => Acetyl-CoA. ATP + Acetate + CoA <=> AMP + Diphosphate + Acetyl-CoA (R00235, EC 6.2.1.1). Catalysed by acetyl-CoA synthetase: acsA (MUA21_07380), MUA21_12845.

Name of this pathway: Carbon fixation pathways in prokaryotes - Staphylococcus ureilyticus
KEGG pathway sury00720
Class: Metabolism > Energy metabolism

Modules complete in this genome
  Phosphate acetyltransferase-acetate kinase pathway, acetyl-CoA => acetate (M00579)
